Pyridoxal 5'-phosphate salvage in Bartonella grahamii as4aup

Class: Cofactor metabolism. Proteins placed by automatic annotation (unreviewed entries).

Sub-pathway: pyridoxal 5'-phosphate from pyridoxine 5'-phosphate
Step 1 of 1: pyridoxal 5'-phosphate synthase (EC 1.4.3.5). Genes: pdxH (Bgr_04610, C6AC75)
  pyridoxine 5'-phosphate + O2 = pyridoxal 5'-phosphate + H2O2 [RHEA:15149]
  pyridoxamine 5'-phosphate + O2 + H2O = pyridoxal 5'-phosphate + H2O2 + NH4(+) [RHEA:15817]
